Gluconeogenesis in Maribacter aurantiacus

Class: Carbohydrate biosynthesis. Proteins placed by automatic annotation (unreviewed entries).

Member: glucose-6-phosphate isomerase (EC 5.3.1.9). Genes: pgi (FEK29_02755, A0A5R8MAZ0)
  alpha-D-glucose 6-phosphate = beta-D-fructose 6-phosphate [RHEA:11816]
Member: triose-phosphate isomerase (EC 5.3.1.1). Genes: tpiA (FEK29_05775, A0A5R8M7S5)
  D-glyceraldehyde 3-phosphate = dihydroxyacetone phosphate [RHEA:18585]
Member: phosphoenolpyruvate carboxykinase (ATP) (EC 4.1.1.49). Genes: pckA (FEK29_03270, A0A5R8MDI6)
  oxaloacetate + ATP = phosphoenolpyruvate + ADP + CO2 [RHEA:18617]
